Organism: Lolium perenne
Source: MapMan bin assignment (PLAZA 5.0)

Complex (11):
V3.Lp_chr1_0G16370, V3.Lp_chr2_0G3290, V3.Lp_chr3_0G3676, V3.Lp_chr3_0G7220, V3.Lp_chr4_0G16644, V3.Lp_chr4_0G2202, V3.Lp_chr4_0G5678, V3.Lp_chr5_0G13676, V3.Lp_chr5_0G14432, V3.Lp_chr5_0G5904, V3.Lp_chr7_0.1G5104

Recruiting (6):
V3.Lp_chr3_0G9864 V3.Lp_chr4_0G14796 V3.Lp_chr5_0G4222 V3.Lp_chr6_0G614 V3.Lp_chr7_0.1G106 V3.Lp_chr7_0.1G8742

MapMan bin: Vesicle trafficking > ER export trafficking > Coat protein II (COPII) coatomer machinery
Identifier: 22.1.1
Parent bin: Vesicle trafficking > ER export trafficking
Child terms with annotated genes: Vesicle trafficking > ER export trafficking > Coat protein II (COPII) coatomer machinery > coat protein complex (11); Vesicle trafficking > ER export trafficking > Coat protein II (COPII) coatomer machinery > coat protein recruiting (6)
